Organism: Planococcus maritimus. Proteins placed by automatic annotation (unreviewed entries).

Member: galactokinase (EC 2.7.1.6). Genes: galK (H1Q58_03690, A0A7D7RJF5)
  alpha-D-galactose + ATP = alpha-D-galactose 1-phosphate + ADP + H(+) [RHEA:13553]
Member: UDP-glucose--hexose-1-phosphate uridylyltransferase (EC 2.7.7.12). Genes: galT (H1Q58_03680, A0A7D7MC39)
  alpha-D-galactose 1-phosphate + UDP-alpha-D-glucose = alpha-D-glucose 1-phosphate + UDP-alpha-D-galactose [RHEA:13989]
Member: UDP-glucose 4-epimerase (EC 5.1.3.2). Genes: galE (H1Q58_12360, A0A7D7MDS6), galE (H1Q58_03685, A0A7D7MFM4)
  UDP-alpha-D-glucose = UDP-alpha-D-galactose [RHEA:22168]

Pathway: galactose metabolism (carbohydrate metabolism) in Planococcus maritimus.
